Amino sugar and nucleotide sugar metabolism - Pandoraea commovens
KEGG pathway pcom00520
Organism: Pandoraea commovens (Prokaryotes > Bacteria > Betaproteobacteria > Pandoraea)
Derived from the reference map by orthology, which does not show that the pathway is active here.
Class: Metabolism > Glycan biosynthesis and metabolism

## UDP-MurNAc biosynthesis, Fru-6P => UDP-MurNAc (module M00995, complete in this genome)
1. D-Fructose 6-phosphate => D-Glucosamine 6-phosphate. L-Glutamine + D-Fructose 6-phosphate <=> L-Glutamate + D-Glucosamine 6-phosphate (R00768, EC 2.6.1.16). Catalysed by glutamine---fructose-6-phosphate transaminase (isomerizing): glmS (NTU39_01970), glmS (NTU39_09250).
2. D-Glucosamine 6-phosphate <=> alpha-D-Glucosamine 1-phosphate. alpha-D-Glucosamine 1-phosphate <=> D-Glucosamine 6-phosphate (R02060, EC 5.4.2.10). Catalysed by phosphoglucosamine mutase: glmM (NTU39_18070).
3. alpha-D-Glucosamine 1-phosphate => N-Acetyl-alpha-D-glucosamine 1-phosphate. Acetyl-CoA + alpha-D-Glucosamine 1-phosphate <=> CoA + N-Acetyl-alpha-D-glucosamine 1-phosphate (R05332, EC 2.3.1.157). Catalysed by bifunctional UDP-N-acetylglucosamine pyrophosphorylase / glucosamine-1-phosphate N-acetyltransferase: glmU (NTU39_01965).
4. N-Acetyl-alpha-D-glucosamine 1-phosphate => UDP-N-acetyl-alpha-D-glucosamine. UTP + N-Acetyl-alpha-D-glucosamine 1-phosphate <=> Diphosphate + UDP-N-acetyl-alpha-D-glucosamine (R00416, EC 2.7.7.23). Catalysed by bifunctional UDP-N-acetylglucosamine pyrophosphorylase / glucosamine-1-phosphate N-acetyltransferase: glmU.
5. UDP-N-acetyl-alpha-D-glucosamine => UDP-N-acetyl-3-(1-carboxyvinyl)-D-glucosamine. Phosphoenolpyruvate + UDP-N-acetyl-alpha-D-glucosamine <=> UDP-N-acetyl-3-(1-carboxyvinyl)-D-glucosamine + Orthophosphate (R00660, EC 2.5.1.7). Catalysed by UDP-N-acetylglucosamine 1-carboxyvinyltransferase: NTU39_22600, murA (NTU39_24745).
6. UDP-N-acetyl-3-(1-carboxyvinyl)-D-glucosamine => UDP-N-acetylmuramate. UDP-N-acetylmuramate + NAD+ <=> UDP-N-acetyl-3-(1-carboxyvinyl)-D-glucosamine + NADH + H+ (R03191, EC 1.3.1.98). Catalysed by UDP-N-acetylmuramate dehydrogenase: murB (NTU39_21250). Alternatively: UDP-N-acetylmuramate + NADP+ <=> UDP-N-acetyl-3-(1-carboxyvinyl)-D-glucosamine + NADPH + H+ (R03192, EC 1.3.1.98). Catalysed by UDP-N-acetylmuramate dehydrogenase: murB.

## UDP-MurNAc biosynthesis, anhMurNAc => UDP-MurNAc (module M00996, complete in this genome)
1. 1,6-Anhydro-N-acetyl-beta-muramate => N-Acetylmuramic acid 6-phosphate. ATP + 1,6-Anhydro-N-acetyl-beta-muramate + H2O <=> ADP + N-Acetylmuramic acid 6-phosphate (R12755, EC 2.7.1.170). Catalysed by anhydro-N-acetylmuramic acid kinase: NTU39_04850.
2. N-Acetylmuramic acid 6-phosphate => N-Acetylmuramate. N-Acetylmuramic acid 6-phosphate + H2O <=> N-Acetylmuramate + Orthophosphate (R11785, EC 3.1.3.105). Catalysed by N-acetyl-D-muramate 6-phosphate phosphatase: NTU39_09580.
3. N-Acetylmuramate => N-Acetylmuramic acid alpha-1-phosphate. N-Acetylmuramate + ATP <=> N-Acetylmuramic acid alpha-1-phosphate + ADP (R11024, EC 2.7.1.221). Catalysed by N-acetylmuramate 1-kinase: NTU39_23435.
4. N-Acetylmuramic acid alpha-1-phosphate => UDP-N-acetylmuramate. N-Acetylmuramic acid alpha-1-phosphate + UTP <=> UDP-N-acetylmuramate + Diphosphate (R11025, EC 2.7.7.99). Catalysed by N-acetyl-alpha-D-muramate 1-phosphate uridylyltransferase: NTU39_23440.

## UDP-Glc biosynthesis, Glc => UDP-Glc (module M00549, complete in this genome)
1. alpha-D-Glucose => alpha-D-Glucose 6-phosphate. ATP + alpha-D-Glucose <=> ADP + alpha-D-Glucose 6-phosphate (R01786, EC 2.7.1.2). Catalysed by glucokinase: NTU39_06800.
2. alpha-D-Glucose 6-phosphate <=> D-Glucose 1-phosphate. D-Glucose 1-phosphate <=> alpha-D-Glucose 6-phosphate (R00959, EC 5.4.2.2). Catalysed by phosphoglucomutase: pgm (NTU39_13365); phosphomannomutase / phosphoglucomutase: NTU39_22990.
3. D-Glucose 1-phosphate <=> UDP-glucose. UTP + D-Glucose 1-phosphate <=> Diphosphate + UDP-glucose (R00289, EC 2.7.7.9). Catalysed by UTP--glucose-1-phosphate uridylyltransferase: galU (NTU39_17640).

## GDP-Man biosynthesis, Fru-6P => GDP-Man (module M01000, complete in this genome)
1. D-Fructose 6-phosphate <=> D-Mannose 6-phosphate. D-Mannose 6-phosphate <=> D-Fructose 6-phosphate (R00772, EC 5.3.1.8). Catalysed by mannose-1-phosphate guanylyltransferase / mannose-6-phosphate isomerase: NTU39_25250.
2. D-Mannose 6-phosphate <=> D-Mannose 1-phosphate (R01818, EC 5.4.2.8). Catalysed by phosphomannomutase / phosphoglucomutase: NTU39_22990.
3. D-Mannose 1-phosphate <=> GDP-mannose. GTP + D-Mannose 1-phosphate <=> Diphosphate + GDP-mannose (R00885, EC 2.7.7.13). Catalysed by mannose-1-phosphate guanylyltransferase / mannose-6-phosphate isomerase: NTU39_25250.

## Further reactions
- UDP-glucose => UDP-glucuronate. UDP-glucose + H2O + 2 NAD+ <=> UDP-glucuronate + 2 NADH + 2 H+ (R00286, EC 1.1.1.22). Catalysed by UDPglucose 6-dehydrogenase: NTU39_07275, NTU39_25725.
- UDP-glucose <=> UDP-alpha-D-galactose (R00291, EC 5.1.3.2). Catalysed by UDP-glucose 4-epimerase: galE (NTU39_12540).
- UDP-N-acetyl-alpha-D-glucosamine <=> UDP-N-acetyl-D-mannosamine (R00420, EC 5.1.3.14). Catalysed by UDP-N-acetylglucosamine 2-epimerase (non-hydrolysing): wecB (NTU39_25380).
- Chitin => N-Acetyl-D-glucosamine. Chitin + H2O <=> N-Acetyl-D-glucosamine + Chitin (R01206, EC 3.2.1.14). Catalysed by chitinase: NTU39_11305.
- N-Acetyl-D-glucosamine => N-Acetyl-alpha-D-glucosamine 1-phosphate. N-Acetyl-D-glucosamine + ATP <=> N-Acetyl-alpha-D-glucosamine 1-phosphate + ADP (R08968, EC 2.7.1.162, 2.7.1.-). Catalysed by N-acetylmuramate 1-kinase: NTU39_23435.
- Chitosan => D-Glucosaminide. Chitosan + H2O <=> D-Glucosaminide + Chitosan (R02833, EC 3.2.1.132). Catalysed by chitosanase: NTU39_09075.
- Chitin => Chitobiose. Chitin + H2O <=> Chitobiose + Chitin (R02334, EC 3.2.1.14). Catalysed by chitinase: NTU39_11305.
- Chitobiose => N-Acetyl-D-glucosamine. Chitobiose + H2O <=> 2 N-Acetyl-D-glucosamine (R00022, EC 3.2.1.52). Catalysed by beta-N-acetylhexosaminidase: nagZ (NTU39_22260).
- alpha-D-Glucose 6-phosphate <=> beta-D-Fructose 6-phosphate (R02740, EC 5.3.1.9). Catalysed by glucose-6-phosphate isomerase: pgi (NTU39_15430).
- alpha-D-Glucose 6-phosphate <=> D-Fructose 6-phosphate (R13199, EC 5.3.1.9). Catalysed by glucose-6-phosphate isomerase: pgi.
- D-Glucose 1-phosphate <=> CDP-glucose. CTP + D-Glucose 1-phosphate <=> Diphosphate + CDP-glucose (R00956, EC 2.7.7.33). Catalysed by glucose-1-phosphate cytidylyltransferase: rfbF (NTU39_23175).
- D-Glucose 1-phosphate => dTDP-glucose. dTTP + D-Glucose 1-phosphate <=> Diphosphate + dTDP-glucose (R02328, EC 2.7.7.24). Catalysed by glucose-1-phosphate thymidylyltransferase: rfbA (NTU39_20595).
- D-Mannose => D-Mannose 6-phosphate. Protein N(pi)-phospho-L-histidine + D-Mannose <=> Protein histidine + D-Mannose 6-phosphate (R02630, EC 2.7.1.191). Catalysed by mannose PTS system EIIA component: NTU39_02940.
- D-Fructose => D-Fructose 6-phosphate. ATP + D-Fructose <=> ADP + D-Fructose 6-phosphate (R00760, EC 2.7.1.4). Catalysed by fructokinase: NTU39_06530.

## Modules complete in this genome
- UDP-Glc biosynthesis, Glc => UDP-Glc (M00549)
- UDP-GlcNAc biosynthesis, prokaryotes, Fru-6P => UDP-GlcNAc (M00909)
- UDP-MurNAc biosynthesis, Fru-6P => UDP-MurNAc (M00995)
- UDP-MurNAc biosynthesis, anhMurNAc => UDP-MurNAc (M00996)
- GDP-Man biosynthesis, Fru-6P => GDP-Man (M01000)
